Pathway: Pentose and glucuronate interconversions - Desulfomicrobium sp. ZS1
KEGG pathway desu00040
Organism: Desulfomicrobium sp. ZS1 (Prokaryotes > Bacteria > Thermodesulfobacteriota > Desulfomicrobium)
Genes are placed on KEGG's reference pathway by orthology. The organism may not use every step.
Class: Metabolism > Carbohydrate metabolism

[Reactions]
UDP-glucose <=> UDP-glucuronate. UDP-glucose + H2O + 2 NAD+ <=> UDP-glucuronate + 2 NADH + 2 H+ (R00286, EC 1.1.1.22). Catalysed by UDPglucose 6-dehydrogenase: NLA06_09240.
D-Glucose 1-phosphate => UDP-glucose. UTP + D-Glucose 1-phosphate <=> Diphosphate + UDP-glucose (R00289, EC 2.7.7.9). Catalysed by UTP--glucose-1-phosphate uridylyltransferase: NLA06_07340, galU (NLA06_11595).
4-Deoxy-L-threo-hex-4-enopyranuronate <=> 5-Dehydro-4-deoxy-D-glucuronate (R13196, EC 4.2.99.25). Catalysed by unsaturated pyranuronate lyase: NLA06_05125.
D-Ribulose 5-phosphate <=> D-Xylulose 5-phosphate (R01529, EC 5.1.3.1). Catalysed by ribulose-phosphate 3-epimerase: rpe (NLA06_00945).
D-Ribulose 1-phosphate <=> Glycerone phosphate + Glycolaldehyde (R12696, EC 4.1.2.17). Catalysed by L-fuculose-phosphate aldolase: NLA06_00545.
